A KEGG organism pathway
Organism: Terrabacter sp. C0L_2 (Prokaryotes > Bacteria > Actinomycetota > Terrabacter)
The steps and any description are KEGG's general ones. This genome's genes are matched to them by orthology.

Interactions and regulation (reference wiring, genes placed by orthology):
* Orthophosphate is linked to U5C87_00265 [senX3] (relation type not given).
* U5C87_00265 [senX3] activates U5C87_00260 [regX3] by phosphorylation.
* U5C87_00260 [regX3] induces expression of pstS and U5C87_00265 [senX3].
* Potassium cation activates U5C87_18385 [kdpD].
* U5C87_18385 [kdpD] activates U5C87_18390 [kdpE] by phosphorylation.
* U5C87_18390 [kdpE] induces expression of kdpA, kdpB and kdpC.
* U5C87_05380 [desK] activates U5C87_05385 [desR] by phosphorylation.
* CO is linked to U5C87_21810 [devS] (relation type not given).
* U5C87_21810 [devS] activates U5C87_21815 [devR] by phosphorylation.
* Nitric oxide is linked to U5C87_21810 [devS] (relation type not given).
* mtrB activates mtrA by phosphorylation.
* mtrA induces expression of dnaA.
* U5C87_19115 [glnD] activates U5C87_19120 [glnB].
* U5C87_20010 [vanRC] induces expression of U5C87_07265 [vanY] and U5C87_14860 [vanW].

Genes:
* U5C87_03445: alkaline phosphatase D family protein [K01113; EC 3.1.3.1]
* U5C87_08140: alkaline phosphatase D family protein [K01113; EC 3.1.3.1]
* U5C87_00265: ATP-binding protein [K07768; EC 2.7.13.3]
* U5C87_00260: response regulator transcription factor [K07776]
* pstS (U5C87_00380): phosphate ABC transporter substrate-binding protein PstS [K02040]
* U5C87_18385: sensor histidine kinase KdpD [K07646; EC 2.7.13.3]
* U5C87_18390: response regulator transcription factor [K07667]
* kdpA (U5C87_18370): potassium-transporting ATPase subunit KdpA [K01546]
* kdpB (U5C87_18375): potassium-transporting ATPase subunit KdpB [K01547; EC 7.2.2.6]
* kdpC (U5C87_18380): K(+)-transporting ATPase subunit C [K01548]
* U5C87_07940: tripartite tricarboxylate transporter permease [K07793]
* U5C87_07945: tripartite tricarboxylate transporter TctB family protein [K07794]
* U5C87_07950: tripartite tricarboxylate transporter substrate-binding protein [K07795]
* U5C87_14025: COX15/CtaA family protein [K02259; EC 1.17.99.9]
* U5C87_09470: trypsin-like peptidase domain-containing protein [K08372; EC 3.4.21.-]
* U5C87_20810: trypsin-like peptidase domain-containing protein [K08372; EC 3.4.21.-]
* mtrB (U5C87_20235): MtrAB system histidine kinase MtrB [K07654; EC 2.7.13.3]
* mtrA (U5C87_20240): MtrAB system response regulator MtrA [K07670]
* dnaA (U5C87_04570): chromosomal replication initiator protein DnaA [K02313]
* U5C87_20010: response regulator [K18349]
* U5C87_07265: M15 family metallopeptidase [K07260; EC 3.4.17.14]
* U5C87_14860: VanW family protein [K18346]
* U5C87_20765: CoA ester lyase [K01644; EC 4.1.3.34]
* U5C87_08645: NAD-dependent malic enzyme [K00027; EC 1.1.1.38]
* U5C87_12600: NAD-dependent malic enzyme [K00027; EC 1.1.1.38]
* U5C87_20355: NADP-dependent malic enzyme [K00027; EC 1.1.1.38]
* U5C87_02485: OFA family MFS transporter [K08177]
* U5C87_16975: nitrate reductase subunit alpha [K00370; EC 1.7.5.1, 1.7.99.-]
* narH (U5C87_16980): nitrate reductase subunit beta [K00371; EC 1.7.5.1, 1.7.99.-]
* narI (U5C87_16990): respiratory nitrate reductase subunit gamma [K00374; EC 1.7.5.1, 1.7.99.-]
* narJ (U5C87_16985): nitrate reductase molybdenum cofactor assembly chaperone [K00373]
* U5C87_05380: sensor histidine kinase [K07778; EC 2.7.13.3]
* U5C87_05385: response regulator transcription factor [K07693]
* U5C87_21810: GAF domain-containing protein [K07682; EC 2.7.13.3]
* U5C87_21815: response regulator transcription factor [K07695]
* U5C87_08045: Flp family type IVb pilin [K02651]
* U5C87_11665: hypothetical protein [K02651]
* U5C87_08060: RcpC/CpaB family pilus assembly protein [K02279]
* U5C87_08065: AAA family ATPase [K02282]
* U5C87_08070: CpaF family protein [K02283; EC 7.4.2.8]
* U5C87_08165: TadA family conjugal transfer-associated ATPase [K02283; EC 7.4.2.8]
* U5C87_11650: ATPase, T2SS/T4P/T4SS family [K02283; EC 7.4.2.8]
* U5C87_08075: type II secretion system F family protein [K12510]
* U5C87_08170: hypothetical protein [K12510]
* U5C87_11655: type II secretion system F family protein [K12510]
* U5C87_08080: type II secretion system F family protein [K12511]
* U5C87_08175: type II secretion system F family protein [K12511]
* U5C87_11660: type II secretion system F family protein [K12511]
* U5C87_19115: [protein-PII] uridylyltransferase [K00990; EC 2.7.7.59]
* U5C87_19120: P-II family nitrogen regulator [K04751]
* glnA (U5C87_16825): type I glutamate--ammonia ligase [K01915; EC 6.3.1.2]
* U5C87_16855: glutamine synthetase family protein [K01915; EC 6.3.1.2]
* U5C87_19445: glutamine synthetase family protein [K01915; EC 6.3.1.2]
* U5C87_10030: acetyl-CoA C-acetyltransferase [K00626; EC 2.3.1.9]
* U5C87_15170: acetyl-CoA C-acetyltransferase [K00626; EC 2.3.1.9]
* U5C87_19795: acetyl-CoA C-acetyltransferase [K00626; EC 2.3.1.9]
* U5C87_20670: acetyl-CoA acetyltransferase [K00626; EC 2.3.1.9]
* U5C87_02210: cation:dicarboxylase symporter family transporter [K11103]
* U5C87_22350: response regulator [K11443]
* U5C87_07900: Crp/Fnr family transcriptional regulator [K10914]
* U5C87_22330: Crp/Fnr family transcriptional regulator [K10914]
* glsA (U5C87_21830): glutaminase A [K01425; EC 3.5.1.2]
* U5C87_06945: cytochrome ubiquinol oxidase subunit I [K00425; EC 7.1.1.7]
* cydB (U5C87_06940): cytochrome d ubiquinol oxidase subunit II [K00426; EC 7.1.1.7]
* U5C87_06900: low molecular weight protein-tyrosine-phosphatase [K25307; EC 3.1.3.48]
* U5C87_10885: low molecular weight phosphatase family protein [K25307; EC 3.1.3.48]
* U5C87_10910: low molecular weight phosphatase family protein [K25307; EC 3.1.3.48]

Name of this pathway: Two-component system - Terrabacter sp. C0L_2
KEGG pathway ted02020
Class: Environmental Information Processing > Signal transduction

Two-component signal transduction systems enable bacteria to sense, respond, and adapt to changes in their environment or in their intracellular state. Each two-component system consists of a sensor protein-histidine kinase (HK) and a response regulator (RR). In the prototypical two-component pathway, the sensor HK phosphorylates its own conserved His residue in response to a signal(s) in the environment. Subsequently, the phosphoryl group of HK is transferred onto a specific Asp residue on the RR. The activated RR can then effect changes in cellular physiology, often by regulating gene expression. Two-component pathways thus often enable cells to sense and respond to stimuli by inducing changes in transcription.
